Pathway: Terpenoid backbone biosynthesis - Pempheris klunzingeri
KEGG pathway pklu00900
Organism: Pempheris klunzingeri (Eukaryotes > Animals > Fishes > other Teleostei)
Derived from the reference map by orthology, which does not show that the pathway is active here.
Only part of this genome's gene assignments is listed here.
Class: Metabolism > Metabolism of terpenoids and polyketides

[C5 isoprenoid biosynthesis, mevalonate pathway (module M00095, complete in this genome)]
Step 1: Acetyl-CoA <=> Acetoacetyl-CoA. 2 Acetyl-CoA <=> CoA + Acetoacetyl-CoA (R00238, EC 2.3.1.9). Catalysed by acetyl-CoA C-acetyltransferase: acat1 (139213490), acat2 (139217579).
Step 2: Acetoacetyl-CoA + Acetyl-CoA => (S)-3-Hydroxy-3-methylglutaryl-CoA. (S)-3-Hydroxy-3-methylglutaryl-CoA + CoA <=> Acetyl-CoA + H2O + Acetoacetyl-CoA (R01978, EC 2.3.3.10). Catalysed by hydroxymethylglutaryl-CoA synthase: hmgcs1 (139218483).
Step 3: (S)-3-Hydroxy-3-methylglutaryl-CoA => (R)-Mevalonate. (R)-Mevalonate + CoA + 2 NADP+ <=> (S)-3-Hydroxy-3-methylglutaryl-CoA + 2 NADPH + 2 H+ (R02082, EC 1.1.1.34). Catalysed by hydroxymethylglutaryl-CoA reductase (NADPH): hmgcra (139203938), 139218632.
Step 4: (R)-Mevalonate => (R)-5-Phosphomevalonate. ATP + (R)-Mevalonate <=> ADP + (R)-5-Phosphomevalonate (R02245, EC 2.7.1.36). Catalysed by mevalonate kinase: mvk (139203854).
Step 5: (R)-5-Phosphomevalonate => (R)-5-Diphosphomevalonate. ATP + (R)-5-Phosphomevalonate <=> ADP + (R)-5-Diphosphomevalonate (R03245, EC 2.7.4.2). Catalysed by phosphomevalonate kinase: 139205435.
Step 6: (R)-5-Diphosphomevalonate => Isopentenyl diphosphate. Reaction R01121.
Step 7: Isopentenyl diphosphate <=> Dimethylallyl diphosphate (R01123, EC 5.3.3.2). Catalysed by isopentenyl-diphosphate Delta-isomerase: idi1 (139220858).

[C10-C20 isoprenoid biosynthesis, non-plant eukaryotes (module M00367, complete in this genome)]
Step 1: Dimethylallyl diphosphate + Isopentenyl diphosphate => Geranyl diphosphate. Dimethylallyl diphosphate + Isopentenyl diphosphate <=> Diphosphate + Geranyl diphosphate (R01658, EC 2.5.1.1). Catalysed by farnesyl diphosphate synthase: fdps (139205209); geranylgeranyl diphosphate synthase, type III: ggps1 (139210801).
Step 2: Geranyl diphosphate + Isopentenyl diphosphate => trans,trans-Farnesyl diphosphate. Geranyl diphosphate + Isopentenyl diphosphate <=> Diphosphate + trans,trans-Farnesyl diphosphate (R02003, EC 2.5.1.10). Catalysed by farnesyl diphosphate synthase: fdps; geranylgeranyl diphosphate synthase, type III: ggps1.
Step 3: trans,trans-Farnesyl diphosphate + Isopentenyl diphosphate => Geranylgeranyl diphosphate. trans,trans-Farnesyl diphosphate + Isopentenyl diphosphate <=> Diphosphate + Geranylgeranyl diphosphate (R02061, EC 2.5.1.29). Catalysed by geranylgeranyl diphosphate synthase, type III: ggps1.

[Further reactions]
- trans,trans-Farnesyl diphosphate => ditrans,polycis-Polyprenyl diphosphate. trans,trans-Farnesyl diphosphate + n Isopentenyl diphosphate <=> ditrans,polycis-Polyprenyl diphosphate + n Diphosphate (R05556, EC 2.5.1.87). Catalysed by ditrans,polycis-polyprenyl diphosphate synthase: dhdds (139205292); dehydrodolichyl diphosphate syntase complex subunit NUS1: nus1 (139217852).
- trans,trans-Farnesyl diphosphate => all-trans-Decaprenyl diphosphate. trans,trans-Farnesyl diphosphate + 7 Isopentenyl diphosphate <=> all-trans-Decaprenyl diphosphate + 7 Diphosphate (R09249, EC 2.5.1.91). Catalysed by decaprenyl-diphosphate synthase subunit 2: pdss2 (139212089).
- trans,trans-Farnesyl diphosphate => S-Farnesyl protein. trans,trans-Farnesyl diphosphate + Protein-cysteine <=> S-Farnesyl protein + Diphosphate (R09844, EC 2.5.1.58). Catalysed by protein farnesyltransferase subunit beta: fntb (139217826); protein farnesyltransferase/geranylgeranyltransferase type-1 subunit alpha: fnta (139207114).
- S-Farnesyl protein => Protein C-terminal S-farnesyl-L-cysteine. S-Farnesyl protein + H2O <=> Protein C-terminal S-farnesyl-L-cysteine + Peptide (R09845, EC 3.4.24.84). Catalysed by STE24 endopeptidase: zmpste24 (139211764); intramembrane prenyl-peptidase: 139213306, rce1a (139222960).
- Protein C-terminal S-farnesyl-L-cysteine => Protein C-terminal S-farnesyl-L-cysteine methyl ester. S-Adenosyl-L-methionine + Protein C-terminal S-farnesyl-L-cysteine <=> S-Adenosyl-L-homocysteine + Protein C-terminal S-farnesyl-L-cysteine methyl ester (R04496, EC 2.1.1.100). Catalysed by protein-S-isoprenylcysteine O-methyltransferase: icmt (139209909).
- Farnesylcysteine => 2-trans,6-trans-Farnesal. Farnesylcysteine + Oxygen + H2O <=> 2-trans,6-trans-Farnesal + L-Cysteine + Hydrogen peroxide (R09562, EC 1.8.3.5, 1.8.3.6). Catalysed by prenylcysteine oxidase / farnesylcysteine lyase: pcyox1 (139219312).

[Modules complete in this genome]
- C10-C20 isoprenoid biosynthesis, non-plant eukaryotes (M00367)
- C5 isoprenoid biosynthesis, mevalonate pathway (M00095)
